Clusters of the STRING functional association network
Organism: Rhodococcus rhodochrous

ATP synthesis: GCA_000716895_04983, atpE, GCA_000716895_04985, GCA_000716895_04986, atpA, GCA_000716895_04988, atpD, GCA_000716895_04990
Mixed, incl. RF-1 domain, and Ribosomal protein L31: GCA_000716895_04976, rpmE, prfA, GCA_000716895_04979, rimN, GCA_000716895_04981, GCA_000716895_04982
Protein folding, and Clp protease: GCA_000716895_00637, groEL_2, groES, GCA_000716895_01176, GCA_000716895_01668, tig, clpP_1, clpP2, clpX, GCA_000716895_02282, GCA_000716895_02391, GCA_000716895_02798, hflX, GCA_000716895_03654, GCA_000716895_03656, miaB, GCA_000716895_03665, groEL2, GCA_000716895_04428, clpB_2, glnR_2, dnaJ_2, GCA_000716895_04596, dnaK1_2, GCA_000716895_04607, GCA_000716895_04616, GCA_000716895_05000, clpC_1, hup, GCA_000716895_05639, GCA_000716895_05986, GCA_000716895_05987, GCA_000716895_05988
Protein folding, and Clp protease: GCA_000716895_00637, groEL_2, groES, GCA_000716895_01176, GCA_000716895_01668, clpP2, clpX, GCA_000716895_02282, GCA_000716895_02391, GCA_000716895_02798, groEL2, clpB_2, glnR_2, dnaJ_2, GCA_000716895_04596, dnaK1_2, GCA_000716895_04607, GCA_000716895_04616, GCA_000716895_05000, clpC_1, GCA_000716895_05986, GCA_000716895_05987, GCA_000716895_05988
Protein folding, and Clp protease: groEL_2, groES, GCA_000716895_01668, clpP2, clpX, GCA_000716895_02282, GCA_000716895_02391, groEL2, clpB_2, glnR_2, dnaJ_2, GCA_000716895_04596, dnaK1_2, GCA_000716895_04616, GCA_000716895_05986, GCA_000716895_05987, GCA_000716895_05988
Stress response, and TCP-1/cpn60 chaperonin family: groEL_2, groES, GCA_000716895_01668, GCA_000716895_02282, GCA_000716895_02391, groEL2, clpB_2, glnR_2, dnaJ_2, GCA_000716895_04596, dnaK1_2, GCA_000716895_04616
TCP-1/cpn60 chaperonin family, and Hsp70 protein: groEL_2, groES, GCA_000716895_01668, groEL2, GCA_000716895_04616
Stress response: clpB_2, glnR_2, dnaJ_2, GCA_000716895_04596, dnaK1_2
Clp protease, and HslUV protease complex: clpP2, clpX, GCA_000716895_05986, GCA_000716895_05987, GCA_000716895_05988
Mixed, incl. HslUV protease complex, and Ferrous iron transport protein B: tig, clpP_1, hflX, GCA_000716895_03654, GCA_000716895_03656, miaB, GCA_000716895_03665, GCA_000716895_04428, hup, GCA_000716895_05639
Mixed, incl. Ferrous iron transport protein B, and Regulation of DNA metabolic process: hflX, GCA_000716895_03654, GCA_000716895_03656, miaB, GCA_000716895_03665
Mixed, incl. HslUV protease complex, and FKBP-type peptidyl-prolyl cis-trans isomerase: tig, clpP_1, GCA_000716895_04428, hup, GCA_000716895_05639
Protein-transporting ATPase activity, and Protein targeting to ER: secA, NCTC630_01013, GCA_000716895_02214, GCA_000716895_02215, GCA_000716895_02783, GCA_000716895_04830, GCA_000716895_04881, secE, GCA_000716895_05447, GCA_000716895_06363
Translocation, and Protein targeting to ER: secA, NCTC630_01013, GCA_000716895_02783, secE, GCA_000716895_05447
Catalytic activity, acting on DNA, and Peptidase S24-like: uvrA, uvrB, GCA_000716895_00060, polA_2, dnaE1, GCA_000716895_00323, GCA_000716895_00372, whiB, GCA_000716895_00498, mrx, GCA_000716895_00503, GCA_000716895_00504, GCA_000716895_00686, GCA_000716895_00702, GCA_000716895_00703, GCA_000716895_00704, GCA_000716895_01453, uvrC, GCA_000716895_01514, GCA_000716895_01628, GCA_000716895_01701, GCA_000716895_01702, GCA_000716895_01703, GCA_000716895_01930, GCA_000716895_01952, GCA_000716895_02002, GCA_000716895_02023, GCA_000716895_02069, GCA_000716895_02231, GCA_000716895_02536, GCA_000716895_03041, GCA_000716895_03285, lexA_1, recA, GCA_000716895_03854, GCA_000716895_03858, tgt, dnaN, GCA_000716895_04702, topA, GCA_000716895_04824, GCA_000716895_04832, GCA_000716895_04864, NCTC630_00936, uvrA1_1, deaD, dnaB, GCA_000716895_06167, GCA_000716895_06170
Mixed, incl. Exonuclease activity, and SOS response: uvrA, uvrB, GCA_000716895_00060, polA_2, dnaE1, GCA_000716895_00323, GCA_000716895_00372, whiB, GCA_000716895_00498, mrx, GCA_000716895_00503, GCA_000716895_00504, GCA_000716895_00686, GCA_000716895_00702, GCA_000716895_00703, GCA_000716895_00704, GCA_000716895_01453, uvrC, GCA_000716895_01514, GCA_000716895_01628, GCA_000716895_01701, GCA_000716895_01702, GCA_000716895_01703, GCA_000716895_01930, GCA_000716895_01952, GCA_000716895_02002, GCA_000716895_02023, GCA_000716895_02231, GCA_000716895_03041, GCA_000716895_03285, lexA_1, recA, dnaN, GCA_000716895_04702, topA, GCA_000716895_04824, GCA_000716895_04832, GCA_000716895_04864, NCTC630_00936, uvrA1_1, deaD, dnaB, GCA_000716895_06167, GCA_000716895_06170
Mixed, incl. Exonuclease activity, and SOS response: uvrA, uvrB, GCA_000716895_00060, polA_2, dnaE1, GCA_000716895_00323, GCA_000716895_00372, whiB, GCA_000716895_00498, mrx, GCA_000716895_00503, GCA_000716895_00504, uvrC, GCA_000716895_01514, GCA_000716895_01628, GCA_000716895_01701, GCA_000716895_01702, GCA_000716895_01703, GCA_000716895_01930, GCA_000716895_01952, GCA_000716895_02002, GCA_000716895_02023, GCA_000716895_02231, GCA_000716895_03041, GCA_000716895_03285, lexA_1, recA, dnaN, GCA_000716895_04702, topA, GCA_000716895_04824, GCA_000716895_04832, GCA_000716895_04864, uvrA1_1, deaD, dnaB, GCA_000716895_06167, GCA_000716895_06170
Mixed, incl. DNA-directed DNA polymerase activity, and Primosome: uvrB, GCA_000716895_00060, polA_2, dnaE1, GCA_000716895_00323, GCA_000716895_01514, GCA_000716895_01628, GCA_000716895_01952, GCA_000716895_02002, GCA_000716895_02023, GCA_000716895_02231, GCA_000716895_03285, lexA_1, recA, dnaN, GCA_000716895_04702, topA, GCA_000716895_04824, GCA_000716895_04864, uvrA1_1, dnaB
Mixed, incl. SOS response, and DNA-directed DNA polymerase: uvrB, GCA_000716895_00060, polA_2, GCA_000716895_02002, GCA_000716895_02231, GCA_000716895_03285, lexA_1, recA, topA, GCA_000716895_04864, uvrA1_1
Excinuclease ABC activity, and 3-5 exonuclease: uvrB, GCA_000716895_00060, polA_2, GCA_000716895_02231, uvrA1_1
DNA polymerase complex, and Exonuclease domain in DNA-polymerase alpha and epsilon chain, ribonuclease T and other exonucleases: dnaE1, GCA_000716895_00323, GCA_000716895_01628, GCA_000716895_01952, dnaN, GCA_000716895_04702, GCA_000716895_04824
Mixed, incl. UvrD/REP helicase N-terminal domain, and DNA topoisomerase type I (single strand cut, ATP-independent) activity: whiB, GCA_000716895_00498, mrx, GCA_000716895_00503, GCA_000716895_00504, GCA_000716895_01930, GCA_000716895_03041, GCA_000716895_04832, deaD, GCA_000716895_06167, GCA_000716895_06170
UvrD/REP helicase N-terminal domain, and Glutaredoxin: GCA_000716895_00498, mrx, GCA_000716895_00503, GCA_000716895_00504, GCA_000716895_03041
DNA topoisomerase type I (single strand cut, ATP-independent) activity, and Helicase superfamily c-terminal domain: GCA_000716895_01930, GCA_000716895_04832, deaD, GCA_000716895_06167, GCA_000716895_06170
Mixed, incl. DNA-directed DNA polymerase, and Peptidase S24-like: GCA_000716895_00686, GCA_000716895_00702, GCA_000716895_00703, GCA_000716895_00704, GCA_000716895_01453, NCTC630_00936
Queuosine metabolic process, and CHAP domain: GCA_000716895_02069, GCA_000716895_02536, GCA_000716895_03854, GCA_000716895_03858, tgt
Mixed, incl. Ribosomal small subunit biogenesis, and DHHA1 domain: GCA_000716895_03752, ribF, GCA_000716895_03755, NCTC630_00662, GCA_000716895_03758, GCA_000716895_03759, GCA_000716895_03760, GCA_000716895_03761, GCA_000716895_03762, GCA_000716895_03763, nusA, GCA_000716895_03765, GCA_000716895_03766, GCA_000716895_03767
Mixed, incl. Maturation of SSU-rRNA, and tRNA pseudouridine synthesis: GCA_000716895_03752, ribF, GCA_000716895_03755, GCA_000716895_03760, GCA_000716895_03762
Mixed, incl. Transcription termination, and Ribosomal small subunit biogenesis: GCA_000716895_03763, nusA, GCA_000716895_03765, GCA_000716895_03766, GCA_000716895_03767
Mixed, incl. DNA negative supercoiling activity, and Protein carrier chaperone: GCA_000716895_01609, GCA_000716895_04112, GCA_000716895_04113, parA_2, GCA_000716895_04115, NCTC630_05042, GCA_000716895_04120, yidD, GCA_000716895_04122, GCA_000716895_04123, GCA_000716895_04125, GCA_000716895_04126, gyrB, gyrA, GCA_000716895_04133, GCA_000716895_04429, GCA_000716895_05795, GCA_000716895_05796
Mixed, incl. DNA negative supercoiling activity, and AAA domain: GCA_000716895_01609, GCA_000716895_04123, GCA_000716895_04125, GCA_000716895_04126, gyrB, gyrA, GCA_000716895_04133, GCA_000716895_04429
Mixed, incl. Protein carrier chaperone, and RNA 5-end processing: GCA_000716895_04112, GCA_000716895_04113, parA_2, GCA_000716895_04115, NCTC630_05042, GCA_000716895_04120, yidD, GCA_000716895_04122
Mixed, incl. Cell division, and Peptidase family M23: GCA_000716895_00281, NCTC630_03267, GCA_000716895_00283, GCA_000716895_00284, GCA_000716895_00285, ftsZ, GCA_000716895_00287, murC, GCA_000716895_00289, GCA_000716895_00290, GCA_000716895_00291, mraY1, GCA_000716895_00293, GCA_000716895_00294, GCA_000716895_00295, GCA_000716895_00296, mraW, GCA_000716895_00298, GCA_000716895_00309, smpB, GCA_000716895_00469, ftsE, GCA_000716895_00471, GCA_000716895_00472, prfB, GCA_000716895_00657, GCA_000716895_00708, GCA_000716895_00892, GCA_000716895_01180, GCA_000716895_01336, GCA_000716895_01431, GCA_000716895_01552, GCA_000716895_01693, GCA_000716895_01724, GCA_000716895_01839, GCA_000716895_02410, GCA_000716895_02570, GCA_000716895_02646, GCA_000716895_02647, GCA_000716895_02768, GCA_000716895_02992, GCA_000716895_03009, GCA_000716895_03327, GCA_000716895_03816, lytC_4, GCA_000716895_04159, GCA_000716895_04160, pbpA_3, ftsW_2, pstP, NCTC630_05012, GCA_000716895_04165, GCA_000716895_04710, GCA_000716895_04946, GCA_000716895_04948, GCA_000716895_05011, GCA_000716895_05021, GCA_000716895_05751, GCA_000716895_05757, GCA_000716895_05997
Mixed, incl. Cell division, and Peptidase family M23: GCA_000716895_00281, NCTC630_03267, GCA_000716895_00283, GCA_000716895_00284, GCA_000716895_00285, ftsZ, GCA_000716895_00287, murC, GCA_000716895_00289, GCA_000716895_00290, GCA_000716895_00291, mraY1, GCA_000716895_00293, GCA_000716895_00294, GCA_000716895_00295, GCA_000716895_00296, mraW, GCA_000716895_00298, GCA_000716895_00309, GCA_000716895_00657, GCA_000716895_00708, GCA_000716895_00892, GCA_000716895_01180, GCA_000716895_01336, GCA_000716895_01431, GCA_000716895_01552, GCA_000716895_01693, GCA_000716895_01724, GCA_000716895_01839, GCA_000716895_02410, GCA_000716895_02570, GCA_000716895_02646, GCA_000716895_02647, GCA_000716895_02768, GCA_000716895_02992, GCA_000716895_03327, GCA_000716895_03816, lytC_4, GCA_000716895_04159, GCA_000716895_04160, pbpA_3, ftsW_2, pstP, NCTC630_05012, GCA_000716895_04165, GCA_000716895_04710, GCA_000716895_04946, GCA_000716895_04948, GCA_000716895_05011, GCA_000716895_05021, GCA_000716895_05751, GCA_000716895_05757, GCA_000716895_05997
Cell division, and Protein serine/threonine kinase activity: GCA_000716895_00281, NCTC630_03267, GCA_000716895_00283, GCA_000716895_00284, GCA_000716895_00285, ftsZ, GCA_000716895_00287, murC, GCA_000716895_00289, GCA_000716895_00290, GCA_000716895_00291, mraY1, GCA_000716895_00293, GCA_000716895_00294, GCA_000716895_00295, GCA_000716895_00296, mraW, GCA_000716895_00298, GCA_000716895_00309, GCA_000716895_01180, GCA_000716895_01552, GCA_000716895_01693, GCA_000716895_02410, GCA_000716895_02768, GCA_000716895_04159, GCA_000716895_04160, pbpA_3, ftsW_2, pstP, NCTC630_05012, GCA_000716895_04165, GCA_000716895_04946, GCA_000716895_05021, GCA_000716895_05751
Cell shape, and Cytokinesis: GCA_000716895_00281, NCTC630_03267, GCA_000716895_00283, GCA_000716895_00284, GCA_000716895_00285, ftsZ, GCA_000716895_00287, murC, GCA_000716895_00289, GCA_000716895_00290, GCA_000716895_00291, mraY1, GCA_000716895_00293, GCA_000716895_00294, GCA_000716895_00295, GCA_000716895_00296, mraW, GCA_000716895_00298, GCA_000716895_01180, GCA_000716895_04946
Mixed, incl. Septation, and Regulation of pH: GCA_000716895_00281, NCTC630_03267, GCA_000716895_00283, GCA_000716895_00284, GCA_000716895_00285, ftsZ
Mixed, incl. Mur ligase family, catalytic domain, and Cell division site: GCA_000716895_00287, murC, GCA_000716895_00289, GCA_000716895_00290, mraY1, GCA_000716895_00293, GCA_000716895_00294
Mixed, incl. Forkhead associated domain, and PASTA: GCA_000716895_04159, GCA_000716895_04160, pbpA_3, ftsW_2, pstP, NCTC630_05012, GCA_000716895_04165
Mixed, incl. Peptidase family M23, and NlpC/P60 family: GCA_000716895_00657, GCA_000716895_00708, GCA_000716895_00892, GCA_000716895_01336, GCA_000716895_01431, GCA_000716895_01724, GCA_000716895_02646, GCA_000716895_02647, GCA_000716895_02992, GCA_000716895_03327, lytC_4, GCA_000716895_04710, GCA_000716895_04948, GCA_000716895_05011, GCA_000716895_05757, GCA_000716895_05997
